Pathway: Valine, leucine and isoleucine biosynthesis - Elusimicrobium posterum
KEGG pathway epm00290
Organism: Elusimicrobium posterum (Prokaryotes > Bacteria > Elusimicrobiota > Elusimicrobium)
Genes are placed on KEGG's reference pathway by orthology. The organism may not use every step.
Only part of this genome's gene assignments is listed here.
Class: Metabolism > Amino acid metabolism

Leucine biosynthesis, 2-oxoisovalerate => 2-oxoisocaproate (module M00432, complete in this genome):
1. 3-Methyl-2-oxobutanoic acid + Acetyl-CoA => alpha-Isopropylmalate. Reaction R01213.
2. alpha-Isopropylmalate <=> (2R,3S)-3-Isopropylmalate. alpha-Isopropylmalate <=> 2-Isopropylmaleate + H2O (R03968, EC 4.2.1.33). Catalysed by 3-isopropylmalate/(R)-2-methylmalate dehydratase small subunit: Dip510_000017. Then: (2R,3S)-3-Isopropylmalate <=> 2-Isopropylmaleate + H2O (R04001, EC 4.2.1.33). Catalysed by 3-isopropylmalate/(R)-2-methylmalate dehydratase small subunit: Dip510_000017.
3. (2R,3S)-3-Isopropylmalate => 4-Methyl-2-oxopentanoate. Reaction R04426 then R01652.

Further reactions:
L-Threonine => 2-Oxobutanoate. L-Threonine <=> 2-Oxobutanoate + Ammonia (R00996, EC 4.3.1.19). Catalysed by threonine dehydratase: Dip510_001891.
(R)-2-Methylmalate => 2-Methylmaleate. (R)-2-Methylmalate <=> 2-Methylmaleate + H2O (R03896, EC 4.2.1.35). Catalysed by 3-isopropylmalate/(R)-2-methylmalate dehydratase small subunit: Dip510_000017.
2-Methylmaleate => D-erythro-3-Methylmalate. 2-Methylmaleate + H2O <=> D-erythro-3-Methylmalate (R03898, EC 4.2.1.35). Catalysed by 3-isopropylmalate/(R)-2-methylmalate dehydratase small subunit: Dip510_000017.

Modules complete in this genome:
Isoleucine biosynthesis, threonine => 2-oxobutanoate => isoleucine (M00570)
Leucine biosynthesis, 2-oxoisovalerate => 2-oxoisocaproate (M00432)
